Base excision repair - Desulfatibacillum aliphaticivorans
KEGG pathway dal03410
Organism: Desulfatibacillum aliphaticivorans (Prokaryotes > Bacteria > Thermodesulfobacteriota > Desulfatibacillum)
Projected from a reference pathway through KEGG orthologs, so not all of it need apply to this organism.
Class: Genetic Information Processing > Replication and repair

[Genes]
- Dalk_4653: endonuclease III [K10773; EC 3.2.2.-, 4.2.99.18]
- Dalk_4465: A/G-specific adenine glycosylase [K03575; EC 3.2.2.31]
- Dalk_3095: DNA-3-methyladenine glycosylase I [K01246; EC 3.2.2.20]
- Dalk_3096: DNA-3-methyladenine glycosylase I [K01246; EC 3.2.2.20]
- Dalk_3807: exodeoxyribonuclease III Xth [K01142; EC 3.1.11.2]
- Dalk_2747: DNA polymerase I [K02335; EC 2.7.7.7]
- Dalk_5177: single-stranded-DNA-specific exonuclease RecJ [K07462; EC 3.1.-.-]
- Dalk_0040: DNA ligase (NAD(+)) [K01972; EC 6.5.1.2]
